# Phytohormone action > salicylic acid > conjugation and degradation

Organism: Aegilops tauschii
Source: MapMan bin assignment (PLAZA 5.0)

Phytohormone action > salicylic acid > conjugation and degradation > salicylic acid 3-hydroxylase (DLO) (1):
AET2Gv20881400

Identifier: 11.8.3
Parent bin: Phytohormone action > salicylic acid
Child terms with annotated genes: Phytohormone action > salicylic acid > conjugation and degradation > salicylic acid 3-hydroxylase (DLO) (1)
